One subsystem of AGORA2 Lactobacillus helveticus H10, a genome-scale metabolic model of Lactobacillus helveticus H10, version 2.01: 118 reactions and 43 genes.
Reactions are grouped by the subsystem they have in other AGORA2 strains.

1. 14-methyl-hexa-decanoyl-ACP[acyl-carrier-protein] transferase, EC 2.3.1.180
   14-methyl-hexa-decanoyl-ACP + CoA ⇌ acyl carrier protein + fa12coa,Anteiso-C17:0 CoA Anteisoheptadecanoyl-CoA  (cytoplasm)
   Genes: LBHH_RS10115

2. 2-methylbutanoyl-CoA[acyl-carrier-protein] transferase, EC 2.3.1.180
   2-methylbutanoyl-CoA(4-) + acyl carrier protein ⇌ 2-methylbutanoyl-ACP,2-methylbutyryl-ACP + CoA  (cytoplasm)
   Genes: LBHH_RS10115

3. 12-methyl-tetra-decanoyl-ACP[acyl-carrier-protein] transferase, EC 2.3.1.180
   12-methyl-tetra-decanoyl-ACP + CoA ⇌ acyl carrier protein + fa4coa,Anteiso-C15:0 CoA Anteisopentadecanoyl-CoA  (cytoplasm)
   Genes: LBHH_RS10115

4. 2-methylpropionyl-CoA[acyl-carrier-protein] transferase, EC 2.3.1.180
   acyl carrier protein + isobutyryl-CoA(4-) ⇌ 2-methylpropionyl-ACP,isobutyryl-ACP + CoA  (cytoplasm)
   Genes: LBHH_RS10115

5. 14-methyl-pentadecanoyl-ACP[acyl-carrier-protein] transferase, EC 2.3.1.180
   14-methyl-pentadecanoyl-ACP + CoA ⇌ acyl carrier protein + fa6coa,Iso-C16:0 CoA Isohexadecanoyl-CoA  (cytoplasm)
   Genes: LBHH_RS10115

6. 15-methyl-hexa-decanoyl-ACP[acyl-carrier-protein] transferase, EC 2.3.1.180
   15-methyl-hexa-decanoyl-ACP + CoA ⇌ acyl carrier protein + fa11coa, Iso-C17:0 CoA Isoheptadecanoyl-CoA  (cytoplasm)
   Genes: LBHH_RS10115

7. 13-methyl-tetra-decanoyl-ACP[acyl-carrier-protein] transferase, EC 2.3.1.180
   13-methyl-tetra-decanoyl-ACP + CoA ⇌ acyl carrier protein + fa3coa,Iso-C15:0 CoA Isopentadecanoyl-CoA  (cytoplasm)
   Genes: LBHH_RS10115

8. 12-methyl-tridecanoyl-ACP[acyl-carrier-protein] transferase, EC 2.3.1.180
   12-methyl-tridecanoyl-ACP + CoA ⇌ acyl carrier protein + fa1coa,Iso-C14:0 CoA Isotetradecanoyl-CoA  (cytoplasm)
   Genes: LBHH_RS10115

9. 3-methylbutanoyl-CoA[acyl-carrier-protein] transferase, EC 2.3.1.180
   acyl carrier protein + Isovaleryl-CoA ⇌ 3-methylbutanoyl-ACP,isovaleryl-ACP + CoA  (cytoplasm)
   Genes: LBHH_RS10115

10. Malonyl CoAacyl carrier protein S malonyltransferase
   acyl carrier protein + Malonyl-CoA → CoA + Malonyl-[acyl-carrier protein]  (cytoplasm)
   Genes: LBHH_RS10115

11. hexadecanoyl-ACP[acyl-carrier-protein] transferase, EC 2.3.1.180
   CoA + Palmitoyl-ACP (n-C16:0ACP) ⇌ acyl carrier protein + Palmitoyl-CoA (n-C16:0CoA)  (cytoplasm)
   Genes: LBHH_RS10115

12. stearyl-ACP[acyl-carrier-protein] transferase, EC 2.3.1.180
   CoA + Octadecanoyl-ACP (n-C18:0ACP) ⇌ acyl carrier protein + Stearoyl-CoA (n-C18:0CoA)  (cytoplasm)
   Genes: LBHH_RS10115

13. tetradecanoyl-ACP[acyl-carrier-protein] transferase, EC 2.3.1.180
   CoA + Myristoyl-ACP (n-C14:0ACP) ⇌ acyl carrier protein + Tetradecanoyl-CoA (n-C14:0CoA)  (cytoplasm)
   Genes: LBHH_RS10115

14. myristoyl-1-acylglycerol-3-phosphate O-acyltransferase, EC 2.3.1.51
   1-tetradecanoyl-sn-glycerol 3-phosphate + Tetradecanoyl-CoA (n-C14:0CoA) → CoA + 1,2-ditetradecanoyl-sn-glycerol 3-phosphate  (cytoplasm)
   Genes: WP_014562831.1 or LBHH_RS04365

15. CDP-diacylglycerol synthetase (n-C14:0), EC 2.7.7.41
   CTP + H+ + 1,2-ditetradecanoyl-sn-glycerol 3-phosphate → CDP-1,2-ditetradecanoylglycerol + Diphosphate  (cytoplasm)
   Genes: WP_003629019.1 or LBHH_RS04400

16. Phosphatidylglycerol synthase (n-C14:0), EC 2.7.8.5
   CDP-1,2-ditetradecanoylglycerol + Glycerol 3-phosphate → CMP + H+ + Phosphatidylglycerophosphate (ditetradecanoyl, n-C14:0)  (cytoplasm)
   Genes: pgsA [WP_012211604.1] or LBHH_RS07675

17. stearoyl-1-acylglycerol-3-phosphate O-acyltransferase, EC 2.3.1.51
   1-octadecanoyl-sn-glycerol 3-phosphate + Stearoyl-CoA (n-C18:0CoA) → CoA + 1,2-dioctadecanoyl-sn-glycerol 3-phosphate  (cytoplasm)
   Genes: WP_014562831.1 or LBHH_RS04365

18. CDP-diacylglycerol synthetase (n-C18:0), EC 2.7.7.41
   CTP + H+ + 1,2-dioctadecanoyl-sn-glycerol 3-phosphate → CDP-1,2-dioctadecanoylglycerol + Diphosphate  (cytoplasm)
   Genes: LBHH_RS04400 or WP_003629019.1

19. Phosphatidylglycerol synthase (n-C18:0), EC 2.7.8.5
   CDP-1,2-dioctadecanoylglycerol + Glycerol 3-phosphate → CMP + H+ + Phosphatidylglycerophosphate (dioctadecanoyl, n-C18:0)  (cytoplasm)
   Genes: pgsA [WP_012211604.1] or LBHH_RS07675

20. phosphatidylglycerol phosphate phosphatase (n-C18:0), EC 3.1.3.27
   H2O + Phosphatidylglycerophosphate (dioctadecanoyl, n-C18:0) → Phosphatidylglycerol (dioctadecanoyl, n-C18:0) + phosphate  (cytoplasm)

21. stearoyl-cardiolipin synthase, EC 2.7.8.-
   2 Phosphatidylglycerol (dioctadecanoyl, n-C18:0) ⇌ cardiolipin (tetraoctadecanoyl, n-C18:0) + Glycerol  (cytoplasm)
   Genes: LBHH_RS04525 or LBHH_RS00690

22. myristoyl-cardiolipin synthase, EC 2.7.8.-
   2 Phosphatidylglycerol (ditetradecanoyl, n-C14:0) ⇌ cardiolipin (tetratetradecanoyl, n-C14:0) + Glycerol  (cytoplasm)
   Genes: LBHH_RS04525 or LBHH_RS00690

23. palmitoyl-cardiolipin synthase, EC 2.7.8.-
   2 Phosphatidylglycerol (dihexadecanoyl, n-C16:0) ⇌ cardiolipin (tetrahexadecanoyl, n-C16:0) + Glycerol  (cytoplasm)
   Genes: LBHH_RS04525 or LBHH_RS00690

24. anteisopentadecanoyl-cardiolipin synthase, EC 2.7.8.-
   2 Phosphatidylglycerol (12-methyl-tetradecanoyl, anteiso-C15) ⇌ cardiolipin (12-methyl-tetradecanoyl, anteiso-C15) + Glycerol  (cytoplasm)
   Genes: LBHH_RS04525 or LBHH_RS00690

25. anteisoheptadecanoyl-cardiolipin synthase, EC 2.7.8.-
   2 Phosphatidylglycerol (14-methyl-hexadecanoyl, anteiso-C17) ⇌ cardiolipin (14-methyl-hexadecanoyl, anteiso-C17) + Glycerol  (cytoplasm)
   Genes: LBHH_RS00690 or LBHH_RS04525

26. isotetradecanoyl-cardiolipin synthase, EC 2.7.8.-
   2 Phosphatidylglycerol (12-methyltridecanoyl, iso-C14) ⇌ cardiolipin (12-methyl-tridecanoyl, iso-C14) + Glycerol  (cytoplasm)
   Genes: LBHH_RS00690 or LBHH_RS04525

27. isopentadecanoyl-cardiolipin synthase, EC 2.7.8.-
   2 Phosphatidylglycerol (13-methyltetradecanoyl, iso-C15) ⇌ cardiolipin (13-methyl-tetradecanoyl, iso-C15) + Glycerol  (cytoplasm)
   Genes: LBHH_RS04525 or LBHH_RS00690

28. isohexadecanoyl-cardiolipin synthase, EC 2.7.8.-
   2 Phosphatidylglycerol (14-methylpentadecanoyl, iso-C16) ⇌ cardiolipin (14-methyl-pentadecanoyl, iso-C16) + Glycerol  (cytoplasm)
   Genes: LBHH_RS04525 or LBHH_RS00690

29. isoheptadecanoyl-cardiolipin synthase, EC 2.7.8.-
   2 Phosphatidylglycerol (15-methyl-hexadecanoyl, iso-C17) ⇌ cardiolipin (15-methyl-hexadecanoyl, iso-C17) + Glycerol  (cytoplasm)
   Genes: LBHH_RS04525 or LBHH_RS00690

30. Phosphatidylserine syntase (n-C18:0), EC 2.7.8.8
   CDP-1,2-dioctadecanoylglycerol + L-serine → CMP + H+ + phosphatidylserine (dioctadecanoyl, n-C18:0)  (cytoplasm)

31. Phosphatidylserine decarboxylase (n-C18:0), EC 4.1.1.65
   H+ + phosphatidylserine (dioctadecanoyl, n-C18:0) → CO2 + phosphatidylethanolamine (dioctadecanoyl, n-C18:0)  (cytoplasm)

32. palmitoyl-1-acylglycerol-3-phosphate O-acyltransferase, EC 2.3.1.51
   1-hexadecanoyl-sn-glycerol 3-phosphate + Palmitoyl-CoA (n-C16:0CoA) → CoA + 1,2-dihexadecanoyl-sn-glycerol 3-phosphate  (cytoplasm)
   Genes: LBHH_RS04365 or WP_014562831.1

33. CDP-diacylglycerol synthetase (n-C16:0), EC 2.7.7.41
   CTP + H+ + 1,2-dihexadecanoyl-sn-glycerol 3-phosphate → CDP-1,2-dihexadecanoylglycerol + Diphosphate  (cytoplasm)
   Genes: LBHH_RS04400 or WP_003629019.1

34. Phosphatidylglycerol synthase (n-C16:0), EC 2.7.8.5
   CDP-1,2-dihexadecanoylglycerol + Glycerol 3-phosphate → CMP + H+ + Phosphatidylglycerophosphate (dihexadecanoyl, n-C16:0)  (cytoplasm)
   Genes: LBHH_RS07675 or pgsA [WP_012211604.1]

35. isotetradecanoyl-1-acylglycerol-3-phosphate O-acyltransferase, EC 2.3.1.51
   1-isotetradecanoyl-sn-glycerol 3-phosphate (12-methyl-tridecanoyl, iso-C14) + fa1coa,Iso-C14:0 CoA Isotetradecanoyl-CoA → CoA + H+ + 1,2-diisotetradecanoyl-sn-glycerol 3-phosphate (12-methyl-tridecanoyl, iso-C14)  (cytoplasm)
   Genes: LBHH_RS04365 or WP_014562831.1

36. isotetradecanoyl-phosphatidate cytidylyltransferase, EC 2.7.7.41
   CTP + H+ + 1,2-diisotetradecanoyl-sn-glycerol 3-phosphate (12-methyl-tridecanoyl, iso-C14) → CDP-1,2-diisotetradecanoylglycerol (12-methyl-tridecanoyl, iso-C14) + Diphosphate  (cytoplasm)
   Genes: WP_003629019.1 or LBHH_RS04400

37. isotetradecanoyl-CDPdiacylglycerolsn-glycerol-3-phosphate 3-phosphatidyltransferase, EC 2.7.8.5
   CDP-1,2-diisotetradecanoylglycerol (12-methyl-tridecanoyl, iso-C14) + Glycerol 3-phosphate → CMP + H+ + Phosphatidylglycerophosphate (12-methyltridecanoyl, iso-C14)  (cytoplasm)
   Genes: pgsA [WP_012211604.1] or LBHH_RS07675

38. isotetradecanoyl-glycerol-3-phosphate O-acyltransferase, EC 2.3.1.15
   Glycerol 3-phosphate + H+ + fa1coa,Iso-C14:0 CoA Isotetradecanoyl-CoA → 1-isotetradecanoyl-sn-glycerol 3-phosphate (12-methyl-tridecanoyl, iso-C14) + CoA  (cytoplasm)
   Genes: WP_023061142.1 or (LBHH_RS04985 and LBHH_RS04215)

39. isopentadecanoyl-1-acylglycerol-3-phosphate O-acyltransferase, EC 2.3.1.51
   1-isopentadecanoyl-sn-glycerol 3-phosphate (13-methyl-tetradecanoyl, iso-C15) + fa3coa,Iso-C15:0 CoA Isopentadecanoyl-CoA → CoA + H+ + 1,2-diisopentadecanoyl-sn-glycerol 3-phosphate (13-methyl-tetradecanoyl, iso-C15)  (cytoplasm)
   Genes: LBHH_RS04365 or WP_014562831.1

40. isopentadecanoyl-phosphatidate cytidylyltransferase, EC 2.7.7.41
   CTP + H+ + 1,2-diisopentadecanoyl-sn-glycerol 3-phosphate (13-methyl-tetradecanoyl, iso-C15) → CDP-1,2-diisopentadecanoylglycerol (13-methyl-tetradecanoyl, iso-C15) + Diphosphate  (cytoplasm)
   Genes: LBHH_RS04400 or WP_003629019.1

41. isopentadecanoyl-CDPdiacylglycerolsn-glycerol-3-phosphate 3-phosphatidyltransferase, EC 2.7.8.5
   CDP-1,2-diisopentadecanoylglycerol (13-methyl-tetradecanoyl, iso-C15) + Glycerol 3-phosphate → CMP + H+ + Phosphatidylglycerophosphate (13-methyltetradecanoyl, iso-C15)  (cytoplasm)
   Genes: pgsA [WP_012211604.1] or LBHH_RS07675

42. isopentadecanoyl-glycerol-3-phosphate O-acyltransferase, EC 2.3.1.15
   Glycerol 3-phosphate + H+ + fa3coa,Iso-C15:0 CoA Isopentadecanoyl-CoA → 1-isopentadecanoyl-sn-glycerol 3-phosphate (13-methyl-tetradecanoyl, iso-C15) + CoA  (cytoplasm)
   Genes: WP_023061142.1 or (LBHH_RS04215 and LBHH_RS04985)

43. isoheptadecanoyl-1-acylglycerol-3-phosphate O-acyltransferase, EC 2.3.1.51
   1-isoheptadecanoyl-sn-glycerol 3-phosphate (15-methyl-hexadecanoyl, iso-C17) + fa11coa, Iso-C17:0 CoA Isoheptadecanoyl-CoA → CoA + 1,2-diisoheptadecanoyl-sn-glycerol 3-phosphate (15-methyl-hexadecanoyl, iso-C17)  (cytoplasm)
   Genes: WP_014562831.1 or LBHH_RS04365

44. isoheptadecanoyl-phosphatidate cytidylyltransferase, EC 2.7.7.41
   CTP + H+ + 1,2-diisoheptadecanoyl-sn-glycerol 3-phosphate (15-methyl-hexadecanoyl, iso-C17) → CDP-1,2-diisoheptadecanoylglycerol (15-methyl-hexadecanoyl, iso-C17) + Diphosphate  (cytoplasm)
   Genes: LBHH_RS04400 or WP_003629019.1

45. isoheptadecanoyl-CDPdiacylglycerolsn-glycerol-3-phosphate 3-phosphatidyltransferase, EC 2.7.8.5
   CDP-1,2-diisoheptadecanoylglycerol (15-methyl-hexadecanoyl, iso-C17) + Glycerol 3-phosphate → CMP + H+ + Phosphatidylglycerophosphate (15-methyl-hexadecanoyl, iso-C17)  (cytoplasm)
   Genes: pgsA [WP_012211604.1] or LBHH_RS07675

46. isoheptadecanoyl-Phosphatidylglycerophosphate phosphohydrolase, EC 3.1.3.27
   H2O + Phosphatidylglycerophosphate (15-methyl-hexadecanoyl, iso-C17) → Phosphatidylglycerol (15-methyl-hexadecanoyl, iso-C17) + phosphate  (cytoplasm)

47. isoheptadecanoyl-CDPdiacylglycerol-serine O-phosphatidyltransferase, EC 2.7.8.8
   CDP-1,2-diisoheptadecanoylglycerol (15-methyl-hexadecanoyl, iso-C17) + L-serine → CMP + H+ + Phosphatidylserine (15-methyl-hexadecanoyl, iso-C17)  (cytoplasm)

48. isoheptadecanoyl-phosphatidylserine decarboxylase, EC 4.1.1.65
   H+ + Phosphatidylserine (15-methyl-hexadecanoyl, iso-C17) → CO2 + Phosphatidylethanolamine (15-methyl-hexadecanoyl, iso-C17)  (cytoplasm)

49. isoheptadecanoyl-glycerol-3-phosphate O-acyltransferase, EC 2.3.1.15
   Glycerol 3-phosphate + fa11coa, Iso-C17:0 CoA Isoheptadecanoyl-CoA → 1-isoheptadecanoyl-sn-glycerol 3-phosphate (15-methyl-hexadecanoyl, iso-C17) + CoA  (cytoplasm)
   Genes: WP_023061142.1 or (LBHH_RS04215 and LBHH_RS04985)

50. isohexadecanoyl-1-acylglycerol-3-phosphate O-acyltransferase, EC 2.3.1.51
   1-isohexadecanoyl-sn-glycerol 3-phosphate (14-methyl-pentadecanoyl, iso-C16) + fa6coa,Iso-C16:0 CoA Isohexadecanoyl-CoA → CoA + H+ + 1,2-diisohexadecanoyl-sn-glycerol 3-phosphate (14-methyl-pentadecanoyl, iso-C16)  (cytoplasm)
   Genes: WP_014562831.1 or LBHH_RS04365

51. isohexadecanoyl-phosphatidate cytidylyltransferase, EC 2.7.7.41
   CTP + H+ + 1,2-diisohexadecanoyl-sn-glycerol 3-phosphate (14-methyl-pentadecanoyl, iso-C16) → CDP-1,2-diisohexadecanoylglycerol (14-methyl-pentadecanoyl, iso-C16) + Diphosphate  (cytoplasm)
   Genes: LBHH_RS04400 or WP_003629019.1

52. isohexadecanoyl-CDPdiacylglycerolsn-glycerol-3-phosphate 3-phosphatidyltransferase, EC 2.7.8.5
   CDP-1,2-diisohexadecanoylglycerol (14-methyl-pentadecanoyl, iso-C16) + Glycerol 3-phosphate → CMP + H+ + Phosphatidylglycerophosphate (14-methylpentadecanoyl, iso-C16)  (cytoplasm)
   Genes: pgsA [WP_012211604.1] or LBHH_RS07675

53. isohexadecanoyl-glycerol-3-phosphate O-acyltransferase, EC 2.3.1.15
   Glycerol 3-phosphate + H+ + fa6coa,Iso-C16:0 CoA Isohexadecanoyl-CoA → 1-isohexadecanoyl-sn-glycerol 3-phosphate (14-methyl-pentadecanoyl, iso-C16) + CoA  (cytoplasm)
   Genes: WP_023061142.1 or (LBHH_RS04985 and LBHH_RS04215)

54. anteisopentadecanoyl-1-acylglycerol-3-phosphate O-acyltransferase, EC 2.3.1.51
   1-anteisopentadecanoyl-sn-glycerol 3-phosphate (12-methyl-tetradecanoyl, anteiso-C15) + fa4coa,Anteiso-C15:0 CoA Anteisopentadecanoyl-CoA → CoA + H+ + 1,2-dianteisopentadecanoyl-sn-glycerol 3-phosphate (12-methyl-tetradecanoyl, anteiso-C15)  (cytoplasm)
   Genes: LBHH_RS04365 or WP_014562831.1

55. anteisopentadecanoyl-phosphatidate cytidylyltransferase, EC 2.7.7.41
   CTP + H+ + 1,2-dianteisopentadecanoyl-sn-glycerol 3-phosphate (12-methyl-tetradecanoyl, anteiso-C15) → CDP-1,2-dianteisopentadecanoylglycerol (12-methyl-tetradecanoyl, anteiso-C15) + Diphosphate  (cytoplasm)
   Genes: LBHH_RS04400 or WP_003629019.1

56. anteisopentadecanoyl-CDPdiacylglycerolsn-glycerol-3-phosphate 3-phosphatidyltransferase, EC 2.7.8.5
   CDP-1,2-dianteisopentadecanoylglycerol (12-methyl-tetradecanoyl, anteiso-C15) + Glycerol 3-phosphate → CMP + H+ + Phosphatidylglycerophosphate (12-methyl-tetradecanoyl, anteiso-C15)  (cytoplasm)
   Genes: pgsA [WP_012211604.1] or LBHH_RS07675

57. anteisopentadecanoyl-glycerol-3-phosphate O-acyltransferase, EC 2.3.1.15
   fa4coa,Anteiso-C15:0 CoA Anteisopentadecanoyl-CoA + Glycerol 3-phosphate + H+ → 1-anteisopentadecanoyl-sn-glycerol 3-phosphate (12-methyl-tetradecanoyl, anteiso-C15) + CoA  (cytoplasm)
   Genes: WP_023061142.1 or (LBHH_RS04985 and LBHH_RS04215)

58. anteisoheptadecanoyl-1-acylglycerol-3-phosphate O-acyltransferase, EC 2.3.1.51
   1-anteisoheptadecanoyl-sn-glycerol 3-phosphate (14-methyl-hexadecanoyl, anteiso-C17) + fa12coa,Anteiso-C17:0 CoA Anteisoheptadecanoyl-CoA → CoA + 1,2-dianteisoheptadecanoyl-sn-glycerol 3-phosphate (14-methyl-hexadecanoyl, anteiso-C17)  (cytoplasm)
   Genes: WP_014562831.1 or LBHH_RS04365

59. anteisoheptadecanoyl-phosphatidate cytidylyltransferase, EC 2.7.7.41
   CTP + H+ + 1,2-dianteisoheptadecanoyl-sn-glycerol 3-phosphate (14-methyl-hexadecanoyl, anteiso-C17) → CDP-1,2-dianteisoheptadecanoylglycerol (14-methyl-hexadecanoyl, anteiso-C17) + Diphosphate  (cytoplasm)
   Genes: WP_003629019.1 or LBHH_RS04400

60. anteisoheptadecanoyl-CDPdiacylglycerolsn-glycerol-3-phosphate 3-phosphatidyltransferase, EC 2.7.8.5
   CDP-1,2-dianteisoheptadecanoylglycerol (14-methyl-hexadecanoyl, anteiso-C17) + Glycerol 3-phosphate → CMP + H+ + Phosphatidylglycerophosphate (14-methyl-hexadecanoyl, anteiso-C17)  (cytoplasm)
   Genes: LBHH_RS07675 or pgsA [WP_012211604.1]

61. anteisoheptadecanoyl-Phosphatidylglycerophosphate phosphohydrolase, EC 3.1.3.27
   H2O + Phosphatidylglycerophosphate (14-methyl-hexadecanoyl, anteiso-C17) → Phosphatidylglycerol (14-methyl-hexadecanoyl, anteiso-C17) + phosphate  (cytoplasm)

62. anteisoheptadecanoyl-CDPdiacylglycerol-serine O-phosphatidyltransferase, EC 2.7.8.8
   CDP-1,2-dianteisoheptadecanoylglycerol (14-methyl-hexadecanoyl, anteiso-C17) + L-serine → CMP + H+ + Phosphatidylserine (14-methyl-hexadecanoyl, anteiso-C17)  (cytoplasm)

63. anteisoheptadecanoyl-phosphatidylserine decarboxylase, EC 4.1.1.65
   H+ + Phosphatidylserine (14-methyl-hexadecanoyl, anteiso-C17) → CO2 + Phosphatidylethanolamine (14-methyl-hexadecanoyl, anteiso-C17)  (cytoplasm)

64. anteisoheptadecanoyl-glycerol-3-phosphate O-acyltransferase, EC 2.3.1.15
   fa12coa,Anteiso-C17:0 CoA Anteisoheptadecanoyl-CoA + Glycerol 3-phosphate → 1-anteisoheptadecanoyl-sn-glycerol 3-phosphate (14-methyl-hexadecanoyl, anteiso-C17) + CoA  (cytoplasm)
   Genes: WP_023061142.1 or (LBHH_RS04985 and LBHH_RS04215)

65. apolipoprotein N acyl transferase, EC 2.3.1.-
   Acetyl-CoA + H2O + 2,3,4,5-Tetrahydrodipicolinate ⇌ N Acetyl L 2 amino 6 oxopimelate + CoA  (cytoplasm)
   Genes: 767462.3.1335.peg or 767462.3.1423.peg

66. CTP:D-fructose-6-phosphate 1-phosphotransferase
   CTP + D-Fructose 6-phosphate ⇌ CDP + D-Fructose 1,6-bisphosphate + H+  (cytoplasm)
   Genes: LBHH_RS10670 or LBHH_RS10675

67. diacylglycerol kinase (n-C12:0), EC 2.7.1.107
   1,2-Diacyl-sn-glycerol (didodecanoyl, n-C12:0) + ATP → ADP + H+ + 1,2-didodecanoyl-sn-glycerol 3-phosphate  (cytoplasm)
   Genes: AADV52_RS05945 [WP_014564055.1] or WP_041809559.1

68. CDP-diacylglycerol synthetase (n-C12:0), EC 2.7.7.41
   CTP + H+ + 1,2-didodecanoyl-sn-glycerol 3-phosphate → CDP-1,2-didodecanoylglycerol + Diphosphate  (cytoplasm)
   Genes: WP_003629019.1 or LBHH_RS04400

69. Phosphatidylglycerol synthase (n-C12:0), EC 2.7.8.5
   CDP-1,2-didodecanoylglycerol + Glycerol 3-phosphate → CMP + H+ + Phosphatidylglycerophosphate (didodecanoyl, n-C12:0)  (cytoplasm)
   Genes: pgsA [WP_012211604.1] or LBHH_RS07675

70. diacylglycerol kinase (n-C14:0), EC 2.7.1.107
   1,2-Diacyl-sn-glycerol (ditetradecanoyl, n-C14:0) + ATP → ADP + H+ + 1,2-ditetradecanoyl-sn-glycerol 3-phosphate  (cytoplasm)
   Genes: WP_041809559.1 or AADV52_RS05945 [WP_014564055.1]

71. diacylglycerol kinase (n-C14:1), EC 2.7.1.107
   1,2-Diacyl-sn-glycerol (ditetradec-7-enoyl, n-C14:1) + ATP → ADP + H+ + 1,2-ditetradec-7-enoyl-sn-glycerol 3-phosphate  (cytoplasm)
   Genes: AADV52_RS05945 [WP_014564055.1] or WP_041809559.1

72. CDP-diacylglycerol synthetase (n-C14:1), EC 2.7.7.41
   CTP + H+ + 1,2-ditetradec-7-enoyl-sn-glycerol 3-phosphate → CDP-1,2-ditetradec-7-enoylglycerol + Diphosphate  (cytoplasm)
   Genes: WP_003629019.1 or LBHH_RS04400

73. Phosphatidylglycerol synthase (n-C14:1), EC 2.7.8.5
   CDP-1,2-ditetradec-7-enoylglycerol + Glycerol 3-phosphate → CMP + H+ + Phosphatidylglycerophosphate (ditetradec-7-enoyl, n-C14:1)  (cytoplasm)
   Genes: pgsA [WP_012211604.1] or LBHH_RS07675

74. diacylglycerol kinase (n-C16:0), EC 2.7.1.107
   1,2-Diacyl-sn-glycerol (dihexadecanoyl, n-C16:0) + ATP → ADP + H+ + 1,2-dihexadecanoyl-sn-glycerol 3-phosphate  (cytoplasm)
   Genes: WP_041809559.1 or AADV52_RS05945 [WP_014564055.1]

75. diacylglycerol kinase (n-C16:1), EC 2.7.1.107
   1,2-Diacyl-sn-glycerol (dihexadec-9-enoyl, n-C16:1) + ATP → ADP + H+ + 1,2-dihexadec-9-enoyl-sn-glycerol 3-phosphate  (cytoplasm)
   Genes: WP_041809559.1 or AADV52_RS05945 [WP_014564055.1]

76. CDP-diacylglycerol synthetase (n-C16:1), EC 2.7.7.41
   CTP + H+ + 1,2-dihexadec-9-enoyl-sn-glycerol 3-phosphate → CDP-1,2-dihexadec-9-enoylglycerol + Diphosphate  (cytoplasm)
   Genes: WP_003629019.1 or LBHH_RS04400

77. Phosphatidylglycerol synthase (n-C16:1), EC 2.7.8.5
   CDP-1,2-dihexadec-9-enoylglycerol + Glycerol 3-phosphate → CMP + H+ + Phosphatidylglycerophosphate (dihexadec-9-enoyl, n-C16:1)  (cytoplasm)
   Genes: LBHH_RS07675 or pgsA [WP_012211604.1]

78. diacylglycerol kinase (n-C18:0), EC 2.7.1.107
   1,2-Diacyl-sn-glycerol (dioctadecanoyl, n-C18:0) + ATP → ADP + H+ + 1,2-dioctadecanoyl-sn-glycerol 3-phosphate  (cytoplasm)
   Genes: WP_041809559.1 or AADV52_RS05945 [WP_014564055.1]

79. diacylglycerol kinase (n-C18:1), EC 2.7.1.107
   1,2-Diacyl-sn-glycerol (dioctadec-11-enoyl, n-C18:1) + ATP → ADP + H+ + 1,2-dioctadec-11-enoyl-sn-glycerol 3-phosphate  (cytoplasm)
   Genes: WP_041809559.1 or AADV52_RS05945 [WP_014564055.1]

80. CDP-diacylglycerol synthetase (n-C18:1), EC 2.7.7.41
   CTP + H+ + 1,2-dioctadec-11-enoyl-sn-glycerol 3-phosphate → CDP-1,2-dioctadec-11-enoylglycerol + Diphosphate  (cytoplasm)
   Genes: WP_003629019.1 or LBHH_RS04400

81. Phosphatidylglycerol synthase (n-C18:1), EC 2.7.8.5
   CDP-1,2-dioctadec-11-enoylglycerol + Glycerol 3-phosphate → CMP + H+ + Phosphatidylglycerophosphate (dioctadec-11-enoyl, n-C18:1)  (cytoplasm)
   Genes: LBHH_RS07675 or pgsA [WP_012211604.1]

82. Ethanolamine-Phosphate Cytidylyltransferase, EC 2.7.7.14
   (2-Aminoethyl)phosphonate + CTP + H+ → CMP-2-aminoethylphosphonate + Diphosphate  (cytoplasm)
   Genes: LBHH_RS03165

83. Glycerol 1,2-cyclic phosphate 2-glycerophosphohydrolase
   Glycerol 1,2-cyclic phosphate + H2O ⇌ DL-Glyceryl 1-phosphate  (cytoplasm)
   Genes: WP_014563842.1

84. Glycerophosphodiester Phosphodiesterase (Glycerophosphocholine), EC 3.1.4.2, 3.1.4.46
   sn-Glycero-3-phosphocholine + H2O → Choline + Glycerol 3-phosphate + H+  (cytoplasm)
   Genes: WP_014564077.1 or LBHH_RS08520 or LBHH_RS07010 or WP_014563842.1

85. Choline dehydrogenase (NADP)
   Choline + NADP+ ⇌ betaine aldehyde + H+ + NADPH  (cytoplasm)
   Genes: LBHH_RS11110 or LBHH_RS11105 or LBHH_RS05490 or LBHH_RS08690

86. Choline Kinase, EC 2.7.1.32
   ATP + Choline → ADP + choline phosphate(1-) + H+  (cytoplasm)
   Genes: WP_014563486.1 or LBHH_RS04780

87. glycerol-3-phosphate acyltransferase (C12:0), EC 2.3.1.15
   Dodecanoyl-ACP (n-C12:0ACP) + Glycerol 3-phosphate → 1-acyl-sn-glycerol 3-phosphate(2-) + acyl carrier protein  (cytoplasm)
   Genes: WP_023061142.1 or (LBHH_RS04985 and LBHH_RS04215)

88. 1-tetradecanoyl-sn-glycerol 3-phosphate O-acyltransferase (n-C12:0), EC 2.3.1.51
   1-acyl-sn-glycerol 3-phosphate(2-) + Dodecanoyl-ACP (n-C12:0ACP) → acyl carrier protein + 1,2-didodecanoyl-sn-glycerol 3-phosphate  (cytoplasm)
   Genes: WP_014562831.1 or LBHH_RS04365

89. glycerol-3-phosphate acyltransferase (C14:0), EC 2.3.1.15
   Glycerol 3-phosphate + Myristoyl-ACP (n-C14:0ACP) → 1-tetradecanoyl-sn-glycerol 3-phosphate + acyl carrier protein  (cytoplasm)
   Genes: WP_023061142.1 or (LBHH_RS04215 and LBHH_RS04985)

90. 1-tetradecanoyl-sn-glycerol 3-phosphate O-acyltransferase (n-C14:0), EC 2.3.1.51
   1-tetradecanoyl-sn-glycerol 3-phosphate + Myristoyl-ACP (n-C14:0ACP) → acyl carrier protein + 1,2-ditetradecanoyl-sn-glycerol 3-phosphate  (cytoplasm)
   Genes: LBHH_RS04365 or WP_014562831.1

91. glycerol-3-phosphate acyltransferase (C14:1), EC 2.3.1.15
   Glycerol 3-phosphate + cis-tetradec-7-enoyl-[acyl-carrier protein] (n-C14:1) → 1-tetradec-7-enoyl-sn-glycerol 3-phosphate + acyl carrier protein  (cytoplasm)
   Genes: WP_023061142.1 or (LBHH_RS04985 and LBHH_RS04215)

92. 1-tetradec-7-enoyl-sn-glycerol 3-phosphate O-acyltransferase (n-C14:1), EC 2.3.1.51
   1-tetradec-7-enoyl-sn-glycerol 3-phosphate + cis-tetradec-7-enoyl-[acyl-carrier protein] (n-C14:1) → acyl carrier protein + 1,2-ditetradec-7-enoyl-sn-glycerol 3-phosphate  (cytoplasm)
   Genes: LBHH_RS04365 or WP_014562831.1

93. glycerol-3-phosphate acyltransferase (C16:0), EC 2.3.1.15
   Glycerol 3-phosphate + Palmitoyl-ACP (n-C16:0ACP) → 1-hexadecanoyl-sn-glycerol 3-phosphate + acyl carrier protein  (cytoplasm)
   Genes: WP_023061142.1 or (LBHH_RS04985 and LBHH_RS04215)

94. 1-hexadecanoyl-sn-glycerol 3-phosphate O-acyltransferase (n-C16:0), EC 2.3.1.51
   1-hexadecanoyl-sn-glycerol 3-phosphate + Palmitoyl-ACP (n-C16:0ACP) → acyl carrier protein + 1,2-dihexadecanoyl-sn-glycerol 3-phosphate  (cytoplasm)
   Genes: LBHH_RS04365 or WP_014562831.1

95. glycerol-3-phosphate acyltransferase (C16:1), EC 2.3.1.15
   Glycerol 3-phosphate + cis-hexadec-9-enoyl-[acyl-carrier protein] (n-C16:1) → 1-hexadec-9-enoyl-sn-glycerol 3-phosphate + acyl carrier protein  (cytoplasm)
   Genes: WP_023061142.1 or (LBHH_RS04215 and LBHH_RS04985)

96. 1-hexadec-7-enoyl-sn-glycerol 3-phosphate O-acyltransferase (n-C16:1), EC 2.3.1.51
   1-hexadec-9-enoyl-sn-glycerol 3-phosphate + cis-hexadec-9-enoyl-[acyl-carrier protein] (n-C16:1) → acyl carrier protein + 1,2-dihexadec-9-enoyl-sn-glycerol 3-phosphate  (cytoplasm)
   Genes: WP_014562831.1 or LBHH_RS04365

97. glycerol-3-phosphate acyltransferase (C18:0), EC 2.3.1.15
   Glycerol 3-phosphate + Octadecanoyl-ACP (n-C18:0ACP) → 1-octadecanoyl-sn-glycerol 3-phosphate + acyl carrier protein  (cytoplasm)
   Genes: WP_023061142.1 or (LBHH_RS04215 and LBHH_RS04985)

98. 1-octadecanoyl-sn-glycerol 3-phosphate O-acyltransferase (n-C18:0), EC 2.3.1.51
   1-octadecanoyl-sn-glycerol 3-phosphate + Octadecanoyl-ACP (n-C18:0ACP) → acyl carrier protein + 1,2-dioctadecanoyl-sn-glycerol 3-phosphate  (cytoplasm)
   Genes: WP_014562831.1 or LBHH_RS04365

99. glycerol-3-phosphate acyltransferase (C18:1), EC 2.3.1.15
   Glycerol 3-phosphate + cis-octadec-11-enoyl-[acyl-carrier protein] (n-C18:1) → 1-octadec-11-enoyl-sn-glycerol 3-phosphate + acyl carrier protein  (cytoplasm)
   Genes: WP_023061142.1 or (LBHH_RS04215 and LBHH_RS04985)

100. 1-octadec-7-enoyl-sn-glycerol 3-phosphate O-acyltransferase (n-C18:1), EC 2.3.1.51
   1-octadec-11-enoyl-sn-glycerol 3-phosphate + cis-octadec-11-enoyl-[acyl-carrier protein] (n-C18:1) → acyl carrier protein + 1,2-dioctadec-11-enoyl-sn-glycerol 3-phosphate  (cytoplasm)
   Genes: WP_014562831.1 or LBHH_RS04365

101. glycerol-3-phosphate cytidylyltransferase, EC 2.7.7.39
   CTP + Glycerol 3-phosphate + H+ → CDPglycerol + Diphosphate  (cytoplasm)
   Genes: LBHH_RS08470 or WP_003633007.1

102. Glycerol-3-Phosphate Dehydrogenase (NAD), EC 1.1.1.94
   Glycerol 3-phosphate + NAD+ ⇌ Dihydroxyacetone phosphate + H+ + NADH  (cytoplasm)
   Genes: LBHH_RS07610 or LBHH_RS07610

103. Alkaline Phosphatase, EC 3.1.3.1
   Dihydroxyacetone phosphate + H2O → glycerone + phosphate  (cytoplasm)
   Genes: WP_014563886.1 or WP_014563590.1 or WP_041809320.1 or WP_014564010.1

104. Acyl-CoA:glycerone-phosphate O-acyltransferase
   Acyl coenzyme A + Dihydroxyacetone phosphate ⇌ 1-acylglycerone 3-phosphate(2-) + CoA + H+  (cytoplasm)
   Genes: LBHH_RS04520 or WP_041809911.1

105. glycerol-3-phosphate dehydrogenase (NADP), EC 1.1.1.94
   Glycerol 3-phosphate + NADP+ → Dihydroxyacetone phosphate + H+ + NADPH  (cytoplasm)
   Genes: LBHH_RS07610 or LBHH_RS07610

106. Glycerophosphodiester glycerophosphohydrolase
   Glycerophosphodiester + H2O ⇌ Glycerol 3-phosphate + H+ + alcohol  (cytoplasm)
   Genes: WP_014563842.1

107. Glycerophosphodiester phosphodiesterase (Glycerophosphoethanolamine), EC 3.1.4.46
   sn-Glycero-3-phosphoethanolamine + H2O → Ethanolamine + Glycerol 3-phosphate + H+  (cytoplasm)
   Genes: WP_014564077.1 or LBHH_RS08520 or LBHH_RS07010 or WP_014563842.1

108. Glycerophosphodiester phosphodiesterase (Glycerophosphoglycerol), EC 3.1.4.46
   Glycerophosphoglycerol + H2O → Glycerol 3-phosphate + Glycerol + H+  (cytoplasm)
   Genes: LBHH_RS07010 or LBHH_RS08520 or WP_014564077.1

109. anteisoheptadecanoyl-Diacylglycerol kinase, EC 2.7.1.107
   1,2-Dianteisoheptadecanoyl-sn-glycerol + ATP → ADP + H+ + 1,2-dianteisoheptadecanoyl-sn-glycerol 3-phosphate (14-methyl-hexadecanoyl, anteiso-C17)  (cytoplasm)
   Genes: WP_041809559.1 or AADV52_RS05945 [WP_014564055.1]

110. anteisopentadecanoyl-Diacylglycerol kinase, EC 2.7.1.107
   1,2-Dianteisopentadecanoyl-sn-glycerol + ATP → ADP + H+ + 1,2-dianteisopentadecanoyl-sn-glycerol 3-phosphate (12-methyl-tetradecanoyl, anteiso-C15)  (cytoplasm)
   Genes: WP_041809559.1 or AADV52_RS05945 [WP_014564055.1]

111. isoheptadecanoyl-Diacylglycerol kinase, EC 2.7.1.107
   1,2-Diisoheptadecanoyl-sn-glycerol + ATP → ADP + H+ + 1,2-diisoheptadecanoyl-sn-glycerol 3-phosphate (15-methyl-hexadecanoyl, iso-C17)  (cytoplasm)
   Genes: WP_041809559.1 or AADV52_RS05945 [WP_014564055.1]

112. isohexadecanoyl-Diacylglycerol kinase, EC 2.7.1.107
   1,2-Diisohexadecanoyl-sn-glycerol + ATP → ADP + H+ + 1,2-diisohexadecanoyl-sn-glycerol 3-phosphate (14-methyl-pentadecanoyl, iso-C16)  (cytoplasm)
   Genes: AADV52_RS05945 [WP_014564055.1] or WP_041809559.1

113. isopentadecanoyl-Diacylglycerol kinase, EC 2.7.1.107
   1,2-Diisopentadecanoyl-sn-glycerol + ATP → ADP + H+ + 1,2-diisopentadecanoyl-sn-glycerol 3-phosphate (13-methyl-tetradecanoyl, iso-C15)  (cytoplasm)
   Genes: AADV52_RS05945 [WP_014564055.1] or WP_041809559.1

114. isotetradecanoyl-Diacylglycerol kinase, EC 2.7.1.107
   1,2-Diisotetradecanoyl-sn-glycerol + ATP → ADP + H+ + 1,2-diisotetradecanoyl-sn-glycerol 3-phosphate (12-methyl-tridecanoyl, iso-C14)  (cytoplasm)
   Genes: WP_041809559.1 or AADV52_RS05945 [WP_014564055.1]

115. Lysolecithin 2,3-acylmutase
   2-Acyl-Sn-Glycero-3-Phosphocholine ⇌ lysophosphatidylcholine  (cytoplasm)
   Genes: LBHH_RS07435 or WP_023061653.1

116. Serine-phosphoethanolamine ethanolaminephosphohydrolase
   H2O + Serine phosphoethanolamine ⇌ O-phosphonatoethanaminium(1-) + H+ + L-serine  (cytoplasm)
   Genes: WP_014563498.1

117. Phosphoethanolamine Cytidyltransferase, EC 2.7.7.14
   CTP + O-phosphonatoethanaminium(1-) + H+ → CDP-ethanolamine(1-) + Diphosphate  (cytoplasm)
   Genes: LBHH_RS03165

118. Alkyl Acylglycerol Phosphoethanolamine Transferase
   1-alkyl 2-acylglycerol + CDP-ethanolamine(1-) + H+ → 1-alkyl 2-acylglycerol 3-phosphoethanolamine + CMP + H2O  (cytoplasm)
   Genes: WP_003627667.1 or LBHH_RS06920

Subsystem: Glycerophospholipid metabolism